A KEGG organism pathway
Organism: Ochotona princeps (American pika) (Eukaryotes > Animals > Mammals > Lagomorpha)
Projected from a reference pathway through KEGG orthologs, so not all of it need apply to this organism.

## Reactions
  Phenylpyruvate <=> L-Phenylalanine. L-Phenylalanine + 2-Oxoglutarate <=> Phenylpyruvate + L-Glutamate (R00694, EC 2.6.1.1, 2.6.1.5). Catalysed by tyrosine aminotransferase: TAT (101516104); aspartate aminotransferase, cytoplasmic: GOT1 (101516242), GOT1L1 (101516315); aspartate aminotransferase, mitochondrial: GOT2 (101534218).
  3-(4-Hydroxyphenyl)pyruvate <=> L-Tyrosine. L-Tyrosine + 2-Oxoglutarate <=> 3-(4-Hydroxyphenyl)pyruvate + L-Glutamate (R00734, EC 2.6.1.1, 2.6.1.5). Catalysed by tyrosine aminotransferase: TAT; aspartate aminotransferase, cytoplasmic: GOT1, GOT1L1; aspartate aminotransferase, mitochondrial: GOT2.
  L-Phenylalanine => Phenylpyruvate. L-Phenylalanine + H2O + Oxygen <=> Phenylpyruvate + Ammonia + Hydrogen peroxide (R00689, EC 1.4.3.2). Catalysed by L-amino-acid oxidase: IL4I1 (101528013), 101530470.
  L-Phenylalanine => L-Tyrosine. Tetrahydrobiopterin + L-Phenylalanine + Oxygen <=> Dihydrobiopterin + L-Tyrosine + H2O (R01795, EC 1.14.16.1). Catalysed by phenylalanine-4-hydroxylase: PAH (101525762).
  L-Tyrosine => 3-(4-Hydroxyphenyl)pyruvate. L-Tyrosine + H2O + Oxygen <=> 3-(4-Hydroxyphenyl)pyruvate + Ammonia + Hydrogen peroxide (R00729, EC 1.4.3.2). Catalysed by L-amino-acid oxidase: IL4I1, 101530470.

This pathway is Phenylalanine, tyrosine and tryptophan biosynthesis - Ochotona princeps (American pika).
KEGG pathway opi00400
Class: Metabolism > Amino acid metabolism
